# Solute transport > carrier-mediated transport > DMT superfamily > NST-TPT group

Organism: Marchantia polymorpha
Source: MapMan bin assignment (PLAZA 5.0)

Solute transport > carrier-mediated transport > DMT superfamily > NST-TPT group > phosphometabolite transporter (TPT/PPT/GPT/XPT) (3):
Mapoly0014s0030, Mapoly0019s0058, Mapoly0083s0074

Solute transport > carrier-mediated transport > DMT superfamily > NST-TPT group > nucleotide sugar transporter (UAfT) (2):
Mapoly0009s0170 Mapoly0031s0081

Solute transport > carrier-mediated transport > DMT superfamily > NST-TPT group > nucleotide sugar transporter (UUAT) (1):
Mapoly0004s0301

Solute transport > carrier-mediated transport > DMT superfamily > NST-TPT group > nucleotide sugar transporter (URGT/UXT) (3):
Mapoly0011s0147, Mapoly0024s0134, Mapoly0052s0010

Solute transport > carrier-mediated transport > DMT superfamily > NST-TPT group > nucleotide sugar transporter (GONST1/2/3/4) (3):
Mapoly0002s0006, Mapoly0064s0037, Mapoly0132s0011

Solute transport > carrier-mediated transport > DMT superfamily > NST-TPT group > nucleotide sugar transporter (UTR1/5) (3):
- Mapoly0006s0029
- Mapoly0047s0115
- Mapoly0039s0069

Solute transport > carrier-mediated transport > DMT superfamily > NST-TPT group > nucleotide sugar transporter (UTR6) (1):
Mapoly0165s0011

Solute transport > carrier-mediated transport > DMT superfamily > NST-TPT group > nucleotide sugar transporter (CSTLP) (1):
- Mapoly0012s0161

Solute transport > carrier-mediated transport > DMT superfamily > NST-TPT group > nucleotide sugar transporter (UTR7) (3):
- Mapoly0009s0233
- Mapoly0006s0268
- Mapoly0045s0147

Solute transport > carrier-mediated transport > DMT superfamily > NST-TPT group > nucleotide sugar transporter (ROCK) (1):
- Mapoly0120s0005

Identifier: 24.2.1.1
Parent bin: Solute transport > carrier-mediated transport > DMT superfamily
Child terms with annotated genes: Solute transport > carrier-mediated transport > DMT superfamily > NST-TPT group > phosphometabolite transporter (TPT/PPT/GPT/XPT) (3); Solute transport > carrier-mediated transport > DMT superfamily > NST-TPT group > nucleotide sugar transporter (UAfT) (2); Solute transport > carrier-mediated transport > DMT superfamily > NST-TPT group > nucleotide sugar transporter (UUAT) (1); Solute transport > carrier-mediated transport > DMT superfamily > NST-TPT group > nucleotide sugar transporter (URGT/UXT) (3); Solute transport > carrier-mediated transport > DMT superfamily > NST-TPT group > nucleotide sugar transporter (GONST1/2/3/4) (3); Solute transport > carrier-mediated transport > DMT superfamily > NST-TPT group > nucleotide sugar transporter (UTR1/5) (3); Solute transport > carrier-mediated transport > DMT superfamily > NST-TPT group > nucleotide sugar transporter (UTR6) (1); Solute transport > carrier-mediated transport > DMT superfamily > NST-TPT group > nucleotide sugar transporter (CSTLP) (1); Solute transport > carrier-mediated transport > DMT superfamily > NST-TPT group > nucleotide sugar transporter (UTR7) (3); Solute transport > carrier-mediated transport > DMT superfamily > NST-TPT group > nucleotide sugar transporter (ROCK) (1)
